MapMan bin: Coenzyme metabolism > coenzyme A biosynthesis > phosphopantothenoylcysteine synthetase
Species: Erigeron canadensis
Database: MapMan bin assignment (PLAZA 5.0)
Identifier: 7.4.3
Parent bin: Coenzyme metabolism > coenzyme A biosynthesis

Genes assigned to this bin (1):
- ECA246G0783
